Amino sugar and nucleotide sugar metabolism - Enterococcus hirae
KEGG pathway ehr00520
Organism: Enterococcus hirae (Prokaryotes > Bacteria > Bacilli > Enterococcus)
Projected from a reference pathway through KEGG orthologs, so not all of it need apply to this organism.
Class: Metabolism > Glycan biosynthesis and metabolism

UDP-MurNAc biosynthesis, Fru-6P => UDP-MurNAc (module M00995, complete in this genome)
(1) D-Fructose 6-phosphate => D-Glucosamine 6-phosphate. L-Glutamine + D-Fructose 6-phosphate <=> L-Glutamate + D-Glucosamine 6-phosphate (R00768, EC 2.6.1.16). Catalysed by glutamine---fructose-6-phosphate transaminase (isomerizing): EHR_10685.
(2) D-Glucosamine 6-phosphate <=> alpha-D-Glucosamine 1-phosphate. alpha-D-Glucosamine 1-phosphate <=> D-Glucosamine 6-phosphate (R02060, EC 5.4.2.10). Catalysed by phosphoglucosamine mutase: glmM (EHR_10670).
(3) alpha-D-Glucosamine 1-phosphate => N-Acetyl-alpha-D-glucosamine 1-phosphate. Acetyl-CoA + alpha-D-Glucosamine 1-phosphate <=> CoA + N-Acetyl-alpha-D-glucosamine 1-phosphate (R05332, EC 2.3.1.157). Catalysed by bifunctional UDP-N-acetylglucosamine pyrophosphorylase / glucosamine-1-phosphate N-acetyltransferase: EHR_05620.
(4) N-Acetyl-alpha-D-glucosamine 1-phosphate => UDP-N-acetyl-alpha-D-glucosamine. UTP + N-Acetyl-alpha-D-glucosamine 1-phosphate <=> Diphosphate + UDP-N-acetyl-alpha-D-glucosamine (R00416, EC 2.7.7.23). Catalysed by bifunctional UDP-N-acetylglucosamine pyrophosphorylase / glucosamine-1-phosphate N-acetyltransferase: EHR_05620.
(5) UDP-N-acetyl-alpha-D-glucosamine => UDP-N-acetyl-3-(1-carboxyvinyl)-D-glucosamine. Phosphoenolpyruvate + UDP-N-acetyl-alpha-D-glucosamine <=> UDP-N-acetyl-3-(1-carboxyvinyl)-D-glucosamine + Orthophosphate (R00660, EC 2.5.1.7). Catalysed by UDP-N-acetylglucosamine 1-carboxyvinyltransferase: EHR_07875, EHR_08535.
(6) UDP-N-acetyl-3-(1-carboxyvinyl)-D-glucosamine => UDP-N-acetylmuramate. UDP-N-acetylmuramate + NAD+ <=> UDP-N-acetyl-3-(1-carboxyvinyl)-D-glucosamine + NADH + H+ (R03191, EC 1.3.1.98). Catalysed by UDP-N-acetylmuramate dehydrogenase: EHR_01190. Alternatively: UDP-N-acetylmuramate + NADP+ <=> UDP-N-acetyl-3-(1-carboxyvinyl)-D-glucosamine + NADPH + H+ (R03192, EC 1.3.1.98). Catalysed by UDP-N-acetylmuramate dehydrogenase: EHR_01190.

UDP-Glc biosynthesis, Glc => UDP-Glc (module M00549, complete in this genome)
(1) alpha-D-Glucose => alpha-D-Glucose 6-phosphate. ATP + alpha-D-Glucose <=> ADP + alpha-D-Glucose 6-phosphate (R01786, EC 2.7.1.2). Catalysed by glucokinase: EHR_10100.
(2) alpha-D-Glucose 6-phosphate <=> D-Glucose 1-phosphate. D-Glucose 1-phosphate <=> alpha-D-Glucose 6-phosphate (R00959, EC 5.4.2.2). Catalysed by phosphoglucomutase: EHR_08815.
(3) D-Glucose 1-phosphate <=> UDP-glucose. UTP + D-Glucose 1-phosphate <=> Diphosphate + UDP-glucose (R00289, EC 2.7.7.9). Catalysed by UTP--glucose-1-phosphate uridylyltransferase: EHR_07475, EHR_08705.

UDP-Gal biosynthesis, Gal => UDP-Gal (module M00554, complete in this genome)
(1) alpha-D-Galactose => alpha-D-Galactose 1-phosphate. ATP + alpha-D-Galactose <=> ADP + alpha-D-Galactose 1-phosphate (R01092, EC 2.7.1.6). Catalysed by galactokinase: EHR_06845.
(2) alpha-D-Galactose 1-phosphate <=> UDP-alpha-D-galactose. UDP-glucose + alpha-D-Galactose 1-phosphate <=> D-Glucose 1-phosphate + UDP-alpha-D-galactose (R00955, EC 2.7.7.12). Catalysed by UDPglucose--hexose-1-phosphate uridylyltransferase: EHR_10140.

Further reactions
* UDP-glucose => UDP-glucuronate. UDP-glucose + H2O + 2 NAD+ <=> UDP-glucuronate + 2 NADH + 2 H+ (R00286, EC 1.1.1.22). Catalysed by UDPglucose 6-dehydrogenase: EHR_03730, EHR_08935.
* D-Fructose 6-phosphate <=> D-Mannose 6-phosphate. D-Mannose 6-phosphate <=> D-Fructose 6-phosphate (R00772, EC 5.3.1.8). Catalysed by mannose-6-phosphate isomerase: EHR_02130.
* UDP-glucose <=> UDP-alpha-D-galactose (R00291, EC 5.1.3.2). Catalysed by UDP-glucose 4-epimerase: EHR_00085, EHR_10135.
* D-Glucosamine 6-phosphate => D-Fructose 6-phosphate. D-Glucosamine 6-phosphate + H2O <=> D-Fructose 6-phosphate + Ammonia (R00765, EC 3.5.99.6). Catalysed by glucosamine-6-phosphate deaminase: EHR_02485.
* UDP-N-acetyl-alpha-D-glucosamine <=> UDP-N-acetyl-D-mannosamine (R00420, EC 5.1.3.14). Catalysed by UDP-N-acetylglucosamine 2-epimerase (non-hydrolysing): EHR_14290.
* Chitin => N-Acetyl-D-glucosamine. Chitin + H2O <=> N-Acetyl-D-glucosamine + Chitin (R01206, EC 3.2.1.14). Catalysed by chitinase: EHR_07465.
* N-Acetyl-D-mannosamine 6-phosphate <=> N-Acetyl-D-glucosamine 6-phosphate. N-Acetyl-D-glucosamine 6-phosphate <=> N-Acetyl-D-mannosamine 6-phosphate (R02087, EC 5.1.3.9). Catalysed by N-acylglucosamine-6-phosphate 2-epimerase: EHR_01605.
* N-Acetyl-D-glucosamine 6-phosphate => D-Glucosamine 6-phosphate. N-Acetyl-D-glucosamine 6-phosphate + H2O <=> D-Glucosamine 6-phosphate + Acetate (R02059, EC 3.5.1.25). Catalysed by N-acetylglucosamine-6-phosphate deacetylase: EHR_13115.
* N-Acetyl-D-glucosamine => N-Acetyl-D-glucosamine 6-phosphate. Protein N(pi)-phospho-L-histidine + N-Acetyl-D-glucosamine <=> Protein histidine + N-Acetyl-D-glucosamine 6-phosphate (R05199, EC 2.7.1.193). Catalysed by N-acetylglucosamine PTS system EIICBA or EIICB component: EHR_04610.
* Chitin => Chitobiose. Chitin + H2O <=> Chitobiose + Chitin (R02334, EC 3.2.1.14). Catalysed by chitinase: EHR_07465.
* Chitobiose => N-Acetyl-D-glucosamine. Chitobiose + H2O <=> 2 N-Acetyl-D-glucosamine (R00022, EC 3.2.1.52). Catalysed by hexosaminidase: EHR_10495, EHR_13275.
* N-Acetylmuramic acid 6-phosphate <=> N-Acetyl-D-glucosamine 6-phosphate. (R)-Lactate + N-Acetyl-D-glucosamine 6-phosphate <=> N-Acetylmuramic acid 6-phosphate + H2O (R08555, EC 4.2.1.126). Catalysed by N-acetylmuramic acid 6-phosphate etherase: murQ (EHR_01320).
* alpha-D-Glucose 6-phosphate <=> beta-D-Fructose 6-phosphate (R02740, EC 5.3.1.9). Catalysed by glucose-6-phosphate isomerase: pgi (EHR_09755).
* alpha-D-Glucose 6-phosphate <=> D-Fructose 6-phosphate (R13199, EC 5.3.1.9). Catalysed by glucose-6-phosphate isomerase: pgi.
* D-Glucose 1-phosphate => dTDP-glucose. dTTP + D-Glucose 1-phosphate <=> Diphosphate + dTDP-glucose (R02328, EC 2.7.7.24). Catalysed by glucose-1-phosphate thymidylyltransferase: EHR_00195.
* D-Mannose => D-Mannose 6-phosphate. Protein N(pi)-phospho-L-histidine + D-Mannose <=> Protein histidine + D-Mannose 6-phosphate (R02630, EC 2.7.1.191). Catalysed by mannose PTS system EIIA component: EHR_01685; mannose PTS system EIIAB component: EHR_00500, EHR_00505, EHR_02405; mannose PTS system EIIC component: EHR_00495, EHR_01695, EHR_02400; mannose PTS system EIID component: EHR_00490, EHR_01690, EHR_02395.
* D-Fructose => D-Fructose 6-phosphate. ATP + D-Fructose <=> ADP + D-Fructose 6-phosphate (R00760, EC 2.7.1.4). Catalysed by fructokinase: EHR_06535, EHR_13555.

Modules complete in this genome
* UDP-Glc biosynthesis, Glc => UDP-Glc (M00549)
* UDP-Gal biosynthesis, Gal => UDP-Gal (M00554)
* UDP-GlcNAc biosynthesis, prokaryotes, Fru-6P => UDP-GlcNAc (M00909)
* UDP-MurNAc biosynthesis, Fru-6P => UDP-MurNAc (M00995)
